Ethanolamine degradation in Methylobacterium pseudosasicola

Class: Amine and polyamine degradation. Proteins placed by automatic annotation (unreviewed entries).

Member: ethanolamine ammonia-lyase (EC 4.3.1.7). Genes: eutB (SAMN05192568_1007117, A0A1I4J3F7), eutC (SAMN05192568_1007116, A0A1I4J4X6)
  ethanolamine = acetaldehyde + NH4(+) [RHEA:15313]
